One subsystem of EMBL GEMs Maritalea myrionectae DSM 19524, a genome-scale metabolic model of Maritalea myrionectae DSM 19524: 4 reactions.
The model file names no subsystems; reactions are grouped by the subsystem or pathway that their identifiers have in BiGG, VMH, KEGG or MetaCyc, so a group may be only a fragment of its pathway.

reaction | equation | compartment | EC | gene rule | PMID
FAO11 | ATP + 8 CoA + 6 FAD + 7 H2O + Hexadecenoate (n-C16:1) + 7 NAD+ → 8 Acetyl-CoA + AMP + 6 FADH2 + 7 H+ + 7 NADH + Diphosphate | cytosol | - | - | -
Fatty acid oxidation (n-C16:0) | ATP + 8 CoA + 7 FAD + 7 H2O + Hexadecanoate (n-C16:0) + 7 NAD+ → 8 Acetyl-CoA + AMP + 7 FADH2 + 7 H+ + 7 NADH + Diphosphate | cytosol | - | - | -
PLIPA1E180 | H2O + Phosphatidylethanolamine (dioctadecanoyl, n-C18:0) → 2-Acyl-sn-glycero-3-phosphoethanolamine (n-C18:0) + H+ + Octadecanoate (n-C18:0) | cytosol | 3.1.1.32 | - | -
Fatty acid oxidation (octadecanoate) | ATP + 9 CoA + 8 FAD + 8 H2O + 8 NAD+ + Octadecanoate (n-C18:0) → 9 Acetyl-CoA + AMP + 8 FADH2 + 8 H+ + 8 NADH + Diphosphate | cytosol | - | - | -

Subsystem: Fatty Acid Metabolism